Hydrogen sulfide biosynthesis in Grifola frondosa

Class: Sulfur metabolism. Proteins placed by automatic annotation (unreviewed entries).

Sub-pathway: sulfite from sulfate
Step 1 of 3: sulfate adenylyltransferase (EC 2.7.7.4). Genes: MET3_1 (A0H81_11749, A0A1C7LTY9)
  sulfate + ATP + H(+) = adenosine 5'-phosphosulfate + diphosphate [RHEA:18133]
Step 2 of 3: adenylyl-sulfate kinase (EC 2.7.1.25). Genes: MET14 (A0H81_11880, A0A1C7LVA5)
  adenosine 5'-phosphosulfate + ATP = 3'-phosphoadenylyl sulfate + ADP + H(+) [RHEA:24152]
